# Signaling pathways regulating pluripotency of stem cells - Eulemur rufifrons (Bennett's brown lemur)
KEGG pathway eruf04550
Organism: Eulemur rufifrons (Bennett's brown lemur) (Eukaryotes > Animals > Mammals > Primates)
Derived from the reference map by orthology, which does not show that the pathway is active here.
Only part of this genome's gene assignments is listed here.
Class: Cellular Processes > Cellular community - eukaryotes

Interactions and regulation (reference wiring, genes placed by orthology):
  Key: -> activation, -| inhibition, => induced expression, =| repressed expression, --- binding, -+- dissociation, ..> indirect effect, -/- lost interaction, ... state change.
  LIF -> IL6ST
  IL6ST -> JAK1/JAK2/JAK3; GRB2; PIK3CA group (PIK3CA, PIK3CB, PIK3CD, PIK3R2, PIK3R1, 138390622 [PIK3R1_2_3])
  PIK3CA group -> AKT2/AKT3/AKT1 (indirect effect)
  GRB2 -> MAP2K1/MAP2K2 (indirect effect)
  MAP2K1/MAP2K2 -> MAPK3/MAPK1 (phosphorylation)
  MAPK3/MAPK1 -| TBX3
  JAK1/JAK2/JAK3 -> STAT3
  STAT3 => KLF4; MYC
  KLF4 => SOX2
  INHBA/INHBC/INHBE -> ACVR1B group (ACVR1B, ACVR1C, ACVR2A, ACVR2B)
  ACVR1B group -> SMAD2/SMAD3
  NODAL -> ACVR1B group
  BMP4 -> BMPR1A group (BMPR1A, BMPR1B, ACVR1, BMPR2)
  BMPR1A group -> SMAD1/SMAD5/SMAD9
  BMPR1A group -| MAPK3/MAPK1; MAPK13 group (MAPK13, MAPK14, MAPK11, MAPK12) (indirect effect)
  SMAD1/SMAD5/SMAD9 => ID2/ID3/ID4
  SMAD1/SMAD5/SMAD9 --- SMAD4
  WNT1 group (WNT1, WNT2, WNT2B, WNT4, WNT5A, WNT5B, WNT6, WNT7A, WNT7B, WNT10A, WNT10B, WNT11, WNT16) -> FZD2 group (FZD2, FZD3, FZD4, FZD8, FZD5, FZD6, FZD1, FZD7, FZD9, FZD10)
  FZD2 group -> DVL1/DVL3/DVL2
  DVL1/DVL3/DVL2 -| GSK3B
  GSK3B -| CTNNB1 (phosphorylation)
  CTNNB1 -| TCF3
  TCF3 =| ESRRB
  the complex of APC2/APC + AXIN1/AXIN2 + CTNNB1 -> TCF7
  POU5F1 => SOX2
  SMAD2/SMAD3 --- SMAD4
  FGFR1 group (FGFR1, FGFR2, FGFR3, FGFR4) -> HRAS/KRAS/NRAS; PIK3CA group
  HRAS/KRAS/NRAS -> RAF1
  RAF1 -> MAP2K1/MAP2K2 (phosphorylation)
  IGF1 -> IGF1R
  IGF1R -> PIK3CA group
  WNT1 group -> FZD2 group
  GSK3B -| MYC (phosphorylation)

Genes:
  WNT2 (138377275): wingless-type MMTV integration site family, member 2 [K00182]
  WNT2B (138390127): wingless-type MMTV integration site family, member 2 [K00182]
  WNT4 (138389217): wingless-type MMTV integration site family, member 4 [K00408]
  WNT5A (138386943): wingless-type MMTV integration site family, member 5 [K00444]
  WNT5B (138396994): wingless-type MMTV integration site family, member 5 [K00444]
  WNT6 (138382493): wingless-type MMTV integration site family, member 6 [K00445]
  WNT7A (138393252): wingless-type MMTV integration site family, member 7 [K00572]
  WNT7B (138396658): wingless-type MMTV integration site family, member 7 [K00572]
  PIK3CA (138386476): phosphatidylinositol-4,5-bisphosphate 3-kinase catalytic subunit alpha/beta/delta [K00922; EC 2.7.1.153]
  PIK3CB (138386643): phosphatidylinositol-4,5-bisphosphate 3-kinase catalytic subunit alpha/beta/delta [K00922; EC 2.7.1.153]
  PIK3CD (138390436): phosphatidylinositol-4,5-bisphosphate 3-kinase catalytic subunit alpha/beta/delta [K00922; EC 2.7.1.153]
  WNT10A (138382483): wingless-type MMTV integration site family, member 10 [K01357]
  WNT10B (138397120): wingless-type MMTV integration site family, member 10 [K01357]
  WNT11 (138383987): wingless-type MMTV integration site family, member 11 [K01384]
  WNT16 (138377369): wingless-type MMTV integration site family, member 16 [K01558]
  APC2 (138373822): adenomatosis polyposis coli protein [K02085]
  APC (138398198): adenomatosis polyposis coli protein [K02085]
  CTNNB1 (138388100): catenin beta 1 [K02105]
  AXIN1 (138394785): axin 1 [K02157]
  FZD2 (138391641): frizzled 2 [K02235]
  FZD3 (138393701): frizzled 3 [K02329]
  DVL1 (138379591): segment polarity protein dishevelled [K02353]
  DVL3 (138387989): segment polarity protein dishevelled [K02353]
  DVL2 (138391883): segment polarity protein dishevelled [K02353]
  FZD4 (138385152): frizzled 4 [K02354]
  FZD8 (138375308): frizzled 5/8 [K02375]
  FZD5 (138392362): frizzled 5/8 [K02375]
  FZD6 (138381705): frizzled 6 [K02376]
  FZD1 (138376850): frizzled 1/7 [K02432]
  FZD7 (138383664): frizzled 1/7 [K02432]
  TCF7 (138393034): transcription factor 7 [K02620]
  PIK3R2 (138388382): phosphoinositide-3-kinase regulatory subunit alpha/beta/delta [K02649]
  138390622: phosphoinositide-3-kinase regulatory subunit alpha/beta/delta [K02649]
  PIK3R1 (138398271): phosphoinositide-3-kinase regulatory subunit alpha/beta/delta [K02649]
  HRAS (138384729): GTPase HRas [K02833]
  FZD9 (138394421): frizzled 9/10 [K02842]
  FZD10 (138401746): frizzled 9/10 [K02842]
  GSK3B (138387912): glycogen synthase kinase 3 beta [K03083; EC 2.7.11.26]
  WNT1 (138397380): wingless-type MMTV integration site family, member 1 [K03209]
  FGFR1 (138393644): fibroblast growth factor receptor 1 [K04362; EC 2.7.10.1]
  GRB2 (138392224): growth factor receptor-bound protein 2 [K04364]
  RAF1 (138392974): RAF proto-oncogene serine/threonine-protein kinase [K04366; EC 2.7.11.1]
  MAP2K1 (138392142): mitogen-activated protein kinase kinase 1 [K04368; EC 2.7.12.2]
  MAP2K2 (138390757): mitogen-activated protein kinase kinase 2 [K04369; EC 2.7.12.2]
  MAPK3 (138394041): mitogen-activated protein kinase 1/3 [K04371; EC 2.7.11.24]
  MAPK1 (138401920): mitogen-activated protein kinase 1/3 [K04371; EC 2.7.11.24]
  MYC (138381280): Myc proto-oncogene protein [K04377]
  AXIN2 (138391719): axin 2 [K04385]
  MAPK13 (138395244): p38 MAP kinase [K04441; EC 2.7.11.24]
  MAPK14 (138395533): p38 MAP kinase [K04441; EC 2.7.11.24]
  MAPK11 (138396253): p38 MAP kinase [K04441; EC 2.7.11.24]
  MAPK12 (138397578): p38 MAP kinase [K04441; EC 2.7.11.24]
  JAK2 (138387249): Janus kinase 2 [K04447; EC 2.7.10.2]
  AKT2 (138374757): RAC serine/threonine-protein kinase [K04456; EC 2.7.11.1]
  AKT3 (138393399): RAC serine/threonine-protein kinase [K04456; EC 2.7.11.1]
  AKT1 (138396936): RAC serine/threonine-protein kinase [K04456; EC 2.7.11.1]
  SMAD2 (138383299): mothers against decapentaplegic homolog 2 [K04500]
  SMAD4 (138383283): mothers against decapentaplegic homolog 4 [K04501]
  BMP4 (138380252): bone morphogenetic protein 4 [K04662]
  NODAL (138376584): nodal [K04666]
  INHBA (138376867): inhibin beta A chain [K04667]
  138393443: left-right determination factor 2-like isoform X1 [K04668]
  ACVR2A (138374850): activin receptor type-2A [K04670; EC 2.7.11.30]
  BMPR2 (138393258): bone morphogenetic protein receptor type-2 [K04671; EC 2.7.11.30]
  BMPR1A (138376000): bone morphogenetic protein receptor type-1A [K04673; EC 2.7.11.30]
  ACVR1 (138373944): activin receptor type-1 [K04675; EC 2.7.11.30]
  SMAD1 (138399117): mothers against decapentaplegic homolog 1 [K04676]
  STAT3 (138392149): signal transducer and activator of transcription 3 [K04692]
  IL6ST (138398402): interleukin 6 signal transducer [K05060]
  IGF1R (138381495): insulin-like growth factor 1 receptor [K05087; EC 2.7.10.1]
  FGFR2 (138376230): fibroblast growth factor receptor 2 [K05093; EC 2.7.10.1]
  FGFR3 (138400990): fibroblast growth factor receptor 3 [K05094; EC 2.7.10.1]
  FGFR4 (138388295): fibroblast growth factor receptor 4 [K05095; EC 2.7.10.1]
  LIF (138401792): leukemia inhibitory factor [K05419]
  IGF1 (138397492): insulin-like growth factor 1 [K05459]
  KRAS (138397627): GTPase KRas [K07827]
  NRAS (138390105): GTPase NRas [K07828]
  ONECUT1 (138392812): one cut domain, family member 1 (hepatocyte nuclear factor 6) [K08026]
  PAX6 (138385233): paired box protein 6 [K08031]
  ESRRB (138380747): estrogen-related receptor beta [K08553]
  TCF3 (138391025): transcription factor E2-alpha [K09063]
  HAND1 (138393188): heart-and neural crest derivatives-expressed protein 1 [K09071]
  NEUROG1 (138393043): neurogenin 1 [K09081]
  REST (138375133): RE1-silencing transcription factor [K09222]
  OTX1 (138399916): homeobox protein OTX1 [K09326]
  HESX1 (138386951): homeobox protein expressed in ES cells 1 [K09354]
  POU5F1 (138395789): POU domain transcription factor, class 5 [K09367]
  ISL1 (138398278): insulin gene enhancer protein ISL-1 [K09370]
  ZFHX3 (138402153): zinc finger homeobox protein 3 [K09378]
  TBX3 (138401403): T-box protein 3 [K10177]
  RIF1 (138386358): telomere-associated protein RIF1 [K11138]
  JAK1 (138390678): Janus kinase 1 [K11217; EC 2.7.10.2]
  JAK3 (138399181): Janus kinase 3 [K11218; EC 2.7.10.2]
  KAT6A (138393647): histone acetyltransferase MYST3 [K11305; EC 2.3.1.48]
  SETDB1 (138390839): [histone H3]-N6,N6-dimethyl-lysine9 N-methyltransferase [K11421; EC 2.1.1.366]
  PCGF6 (138376291): polycomb group RING finger protein 6 [K11470]
  JARID2 (138398613): protein Jumonji [K11478]
  PCGF5 (138376176): polycomb group RING finger protein 5 [K11489]
  ACVR1B (138397089): activin receptor type-1B [K13567; EC 2.7.11.30]
  ACVR1C (138386144): activin receptor type-1C [K13568; EC 2.7.11.30]
  BMPR1B (138393946): bone morphogenetic protein receptor type-1B [K13578; EC 2.7.11.30]
  ACVR2B (138386777): activin receptor type-2B [K13596; EC 2.7.11.30]
  SMARCAD1 (138393947): SWI/SNF-related matrix-associated actin-dependent regulator of chromatin subfamily A containing DEAD/H box 1 [K14439; EC 5.6.2.-]
  MEIS1 (138399592): homeobox protein Meis1 [K15613]
  SMAD5 (138393050): mothers against decapentaplegic homolog 5 [K16790]
  SMAD9 (138382749): mothers against decapentaplegic homolog 9 [K16791]
  SOX2 (138386457): transcription factor SOX2 (SOX group B) [K16796]
  ID2 (138399806): DNA-binding protein inhibitor ID2 [K17693]
  ID3 (138389232): DNA-binding protein inhibitor ID3 [K17694]
  ID4 (138398888): DNA-binding protein inhibitor ID4 [K17695]
  KLF4 (138387472): krueppel-like factor 4 [K17846]
  MYF5 (138397189): myogenic factor 5 [K18484]
  ZIC3 (138378436): zinc finger protein ZIC 3 [K18487]
  DLX5 (138377455): homeobox protein DLX5 [K18489]
  LHX5 (138401787): LIM homeobox protein 5 [K18493]
  SKIL (138386496): Ski-like protein [K18499]
  INHBC (138397392): inhibin beta C chain [K22688]
  INHBE (138397393): inhibin beta E chain [K22689]
  SMAD3 (138392131): mothers against decapentaplegic homolog 3 [K23605]
